Organism: Chromobacterium violaceum. Proteins placed by automatic annotation (unreviewed entries).

Sub-pathway: isocitrate from oxaloacetate
Step 1 of 2: citrate synthase (unknown stereospecificity) (EC 2.3.3.16); citrate (Si)-synthase (EC 2.3.3.1). Genes: CBW21_09470 (A0A1R0MJW9)
  oxaloacetate + acetyl-CoA + H2O = citrate + CoA + H(+) [RHEA:16845]
Step 1 of 2: citrate synthase (unknown stereospecificity) (EC 2.3.3.16); citrate (Si)-synthase (EC 2.3.3.1); 2-methylcitrate synthase (EC 2.3.3.5). Genes: CBW21_13845 (A0A202B7Q8)
  oxaloacetate + acetyl-CoA + H2O = citrate + CoA + H(+) [RHEA:16845]
  propanoyl-CoA + oxaloacetate + H2O = (2S,3S)-2-methylcitrate + CoA + H(+) [RHEA:23780]
Step 2 of 2: aconitate hydratase (EC 4.2.1.3). Genes: CBW21_06600 (A0A202BDV7)
  citrate = D-threo-isocitrate [RHEA:10336]
Step 2 of 2: aconitate hydratase (EC 4.2.1.3); 2-methylisocitrate dehydratase (EC 4.2.1.99). Genes: CBW21_15330 (A0A1R0MFA5)
  citrate = D-threo-isocitrate [RHEA:10336]
  (2S,3R)-3-hydroxybutane-1,2,3-tricarboxylate = 2-methyl-cis-aconitate + H2O [RHEA:17941]

Sub-pathway: succinate from succinyl-CoA (ligase route)
Step 1 of 1: succinate--CoA ligase (ADP-forming) (EC 6.2.1.5); succinate--CoA ligase (GDP-forming) (EC 6.2.1.4). Genes: sucD (CBW21_09500, A0A202BBM9), sucC (CBW21_09495, A0A202BBN2)
  succinate + ATP + CoA = succinyl-CoA + ADP + phosphate [RHEA:17661]
  GTP + succinate + CoA = succinyl-CoA + GDP + phosphate [RHEA:22120]

Sub-pathway: fumarate from succinate (eukaryal route)
Step 1 of 1: succinate dehydrogenase (EC 1.3.5.1). Genes: CBW21_09455 (A0A202BBH1)
  a quinone + succinate = fumarate + a quinol [RHEA:40523]

Sub-pathway: (S)-malate from fumarate
Step 1 of 1: fumarate hydratase (EC 4.2.1.2). Genes: fumC (CBW21_06605, A0A202BDC4)
  (S)-malate = fumarate + H2O [RHEA:12460]

Not placed at a step:
Other members. Genes: CBW21_09450 (A0A1R0MJW4)

Pathway: tricarboxylic acid cycle (carbohydrate metabolism) in Chromobacterium violaceum.
